FAD biosynthesis in Streptomyces nymphaeiformis

Class: Cofactor biosynthesis. Proteins placed by automatic annotation (unreviewed entries).

Sub-pathway: FAD from FMN
Step 1 of 1: FAD synthase (EC 2.7.7.2); riboflavin kinase (EC 2.7.1.26). Genes: GGE06_003602 (A0A7W7XC43)
  FMN + ATP + H(+) = FAD + diphosphate [RHEA:17237]
  riboflavin + ATP = FMN + ADP + H(+) [RHEA:14357]
